Protein glycosylation in Verticillium longisporum

Class: Protein modification. Proteins placed by automatic annotation (unreviewed entries).

Member: UDP-N-acetylglucosamine--dolichyl-phosphate N-acetylglucosaminephosphotransferase (EC 2.7.8.15). Genes: BN1708_011322 (A0A0G4KZ49), BN1708_006077 (A0A0G4MHS0)
  a di-trans,poly-cis-dolichyl phosphate + UDP-N-acetyl-alpha-D-glucosamine = an N-acetyl-alpha-D-glucosaminyl-diphospho-di-trans,poly-cis-dolichol + UMP [RHEA:13289]
Member: dolichyldiphosphatase (EC 3.6.1.43). Genes: BN1708_011859 (A0A0G4L4D5), BN1708_018141 (A0A0G4LU49)
  a di-trans,poly-cis-dolichyl diphosphate + H2O = a di-trans,poly-cis-dolichyl phosphate + phosphate + H(+) [RHEA:14385]
Member: dolichyl-phosphate-mannose--protein mannosyltransferase (EC 2.4.1.109). Genes: BN1708_005898 (A0A0G4MF13), BN1708_006409 (A0A0G4MK72)
  a di-trans,poly-cis-dolichyl beta-D-mannosyl phosphate + L-seryl-[protein] = 3-O-(alpha-D-mannosyl)-L-seryl-[protein] + a di-trans,poly-cis-dolichyl phosphate + H(+) [RHEA:17377]
  a di-trans,poly-cis-dolichyl beta-D-mannosyl phosphate + L-threonyl-[protein] = 3-O-(alpha-D-mannosyl)-L-threonyl-[protein] + a di-trans,poly-cis-dolichyl phosphate + H(+) [RHEA:53396]
Member: dolichyl-phosphate beta-D-mannosyltransferase (EC 2.4.1.83). Genes: BN1708_003195 (A0A0G4LA50), BN1708_003206 (A0A0G4LA70)
  a di-trans,poly-cis-dolichyl phosphate + GDP-alpha-D-mannose = a di-trans,poly-cis-dolichyl beta-D-mannosyl phosphate + GDP [RHEA:21184]
Member: dolichyl-diphosphooligosaccharide--protein glycotransferase (EC 2.4.99.18). Genes: BN1708_017112 (A0A0G4KNV1), BN1708_000770 (A0A0G4LZI9), BN1708_015537 (A0A0G4M4X8)
  a di-trans,poly-cis-dolichyl diphosphooligosaccharide + L-asparaginyl-[protein] = N(4)-(oligosaccharide-(1->4)-N-acetyl-beta-D-glucosaminyl-(1->4)-N-acetyl-beta-D-glucosaminyl)-L-asparaginyl-[protein] + a di-trans,poly-cis-dolichyl diphosphate + H(+) [RHEA:22980]
Member: GDP-Man:Man1GlcNAc2-PP-dolichol alpha-1,3-mannosyltransferase (EC 2.4.1.132); GDP-Man:Man2GlcNAc2-PP-dolichol alpha-1,6-mannosyltransferase (EC 2.4.1.257). Genes: BN1708_018586 (A0A0G4M9G0)
  a beta-D-Man-(1->4)-beta-D-GlcNAc-(1->4)-alpha-D-GlcNAc-diphospho-di-trans,poly-cis-dolichol + GDP-alpha-D-mannose = an alpha-D-Man-(1->3)-beta-D-Man-(1->4)-beta-D-GlcNAc-(1->4)-alpha-D-GlcNAc-diphospho-di-trans,poly-cis-dolichol + GDP + H(+) [RHEA:29515]
  an alpha-D-Man-(1->3)-beta-D-Man-(1->4)-beta-D-GlcNAc-(1->4)-alpha-D-GlcNAc-diphospho-di-trans,poly-cis-dolichol + GDP-alpha-D-mannose = an alpha-D-Man-(1->3)-[alpha-D-Man-(1->6)]-beta-D-Man-(1->4)-beta-D-GlcNAc-(1->4)-alpha-D-GlcNAc-diphospho-di-trans,poly-cis-dolichol + GDP + H(+) [RHEA:29519]
Member: GDP-Man:Man2GlcNAc2-PP-dolichol alpha-1,6-mannosyltransferase (EC 2.4.1.257); GDP-Man:Man1GlcNAc2-PP-dolichol alpha-1,3-mannosyltransferase (EC 2.4.1.132). Genes: BN1708_012054 (A0A0G4L657)
  an alpha-D-Man-(1->3)-beta-D-Man-(1->4)-beta-D-GlcNAc-(1->4)-alpha-D-GlcNAc-diphospho-di-trans,poly-cis-dolichol + GDP-alpha-D-mannose = an alpha-D-Man-(1->3)-[alpha-D-Man-(1->6)]-beta-D-Man-(1->4)-beta-D-GlcNAc-(1->4)-alpha-D-GlcNAc-diphospho-di-trans,poly-cis-dolichol + GDP + H(+) [RHEA:29519]
  a beta-D-Man-(1->4)-beta-D-GlcNAc-(1->4)-alpha-D-GlcNAc-diphospho-di-trans,poly-cis-dolichol + GDP-alpha-D-mannose = an alpha-D-Man-(1->3)-beta-D-Man-(1->4)-beta-D-GlcNAc-(1->4)-alpha-D-GlcNAc-diphospho-di-trans,poly-cis-dolichol + GDP + H(+) [RHEA:29515]
Member: GDP-Man:Man3GlcNAc2-PP-dolichol alpha-1,2-mannosyltransferase (EC 2.4.1.131). Genes: BN1708_011101 (A0A0G4KWP9)
  an alpha-D-Man-(1->3)-[alpha-D-Man-(1->6)]-beta-D-Man-(1->4)-beta-D-GlcNAc-(1->4)-alpha-D-GlcNAc-diphospho-di-trans,poly-cis-dolichol + 2 GDP-alpha-D-mannose = an alpha-D-Man-(1->2)-alpha-D-Man-(1->2)-alpha-D-Man-(1->3)-[alpha-D-Man-(1->6)]-beta-D-Man-(1->4)-beta-D-GlcNAc-(1->4)-alpha-D-GlcNAc-diphospho-di-trans,poly-cis-dolichol + 2 GDP + 2 H(+) [RHEA:29523]
Member: dolichyl-P-Man:Man5GlcNAc2-PP-dolichol alpha-1,3-mannosyltransferase (EC 2.4.1.258). Genes: BN1708_017200 (A0A0G4KVQ1), BN1708_017290 (A0A0G4KYV9), BN1708_013877 (A0A0G4LQH2), BN1708_006940 (A0A0G4MPC8)
  an alpha-D-Man-(1->2)-alpha-D-Man-(1->2)-alpha-D-Man-(1->3)-[alpha-D-Man-(1->6)]-beta-D-Man-(1->4)-beta-D-GlcNAc-(1->4)-alpha-D-GlcNAc-diphospho-di-trans,poly-cis-dolichol + a di-trans,poly-cis-dolichyl beta-D-mannosyl phosphate = an alpha-D-Man-(1->2)-alpha-D-Man-(1->2)-alpha-D-Man-(1->3)-[alpha-D-Man-(1->3)-alpha-D-Man-(1->6)]-beta-D-Man-(1->4)-beta-D-GlcNAc-(1->4)-alpha-D-GlcNAc-diphospho-di-trans,poly-cis-dolichol + a di-trans,poly-cis-dolichyl phosphate + H(+) [RHEA:29527]
Member: dolichyl-P-Man:Man7GlcNAc2-PP-dolichol alpha-1,6-mannosyltransferase (EC 2.4.1.260). Genes: BN1708_007002 (A0A0G4MPS2)
  an alpha-D-Man-(1->2)-alpha-D-Man-(1->2)-alpha-D-Man-(1->3)-[alpha-D-Man-(1->2)-alpha-D-Man-(1->3)-alpha-D-Man-(1->6)]-beta-D-Man-(1->4)-beta-D-GlcNAc-(1->4)-alpha-D-GlcNAc-diphospho-di-trans,poly-cis-dolichol + a di-trans,poly-cis-dolichyl beta-D-mannosyl phosphate = an alpha-D-Man-(1->2)-alpha-D-Man-(1->2)-alpha-D-Man-(1->3)-[alpha-D-Man-(1->2)-alpha-D-Man-(1->3)-[alpha-D-Man-(1->6)]-alpha-D-Man-(1->6)]-beta-D-Man-(1->4)-beta-D-GlcNAc-(1->4)-alpha-D-GlcNAc-diphospho-di-trans,poly-cis-dolichol + a di-trans,poly-cis-dolichyl phosphate + H(+) [RHEA:29535]
Member: dolichyl-P-Glc:Glc2Man9GlcNAc2-PP-dolichol alpha-1,2-glucosyltransferase (EC 2.4.1.256). Genes: BN1708_011648 (A0A0G4L2Y6), BN1708_008674 (A0A0G4N6Q5), BN1708_008677 (A0A0G4N763)
  an alpha-D-Glc-(1->3)-alpha-D-Glc-(1->3)-alpha-D-Man-(1->2)-alpha-D-Man-(1->2)-alpha-D-Man-(1->3)-[alpha-D-Man-(1->2)-alpha-D-Man-(1->3)-[alpha-D-Man-(1->2)-alpha-D-Man-(1->6)]-alpha-D-Man-(1->6)]-beta-D-Man-(1->4)-beta-D-GlcNAc-(1->4)-alpha-D-GlcNAc-diphospho-di-trans,poly-cis-dolichol + a di-trans,poly-cis-dolichyl beta-D-glucosyl phosphate = a alpha-D-Glc-(1->2)-alpha-D-Glc-(1->3)-alpha-D-Glc-(1->3)-alpha-D-Man-(1->2)-alpha-D-Man-(1->2)-alpha-D-Man-(1->3)-[alpha-D-Man-(1->2)-alpha-D-Man-(1->3)-[alpha-D-Man-(1->2)-alpha-D-Man-(1->6)]-alpha-D-Man-(1->6)]-beta-D-Man-(1->4)-beta-D-GlcNAc-(1->4)-alpha-D-GlcNAc-diphospho-di-trans,poly-cis-dolichol + a di-trans,poly-cis-dolichyl phosphate + H(+) [RHEA:29543]
Member: dolichyl-P-Glc:Glc1Man9GlcNAc2-PP-dolichol alpha-1,3-glucosyltransferase (EC 2.4.1.265). Genes: BN1708_014268 (A0A0G4LUI1), BN1708_014663 (A0A0G4LXG8), BN1708_016496 (A0A0G4MPC5)
  an alpha-D-Glc-(1->3)-alpha-D-Man-(1->2)-alpha-D-Man-(1->2)-alpha-D-Man-(1->3)-[alpha-D-Man-(1->2)-alpha-D-Man-(1->3)-[alpha-D-Man-(1->2)-alpha-D-Man-(1->6)]-alpha-D-Man-(1->6)]-beta-D-Man-(1->4)-beta-D-GlcNAc-(1->4)-alpha-D-GlcNAc-diphospho-di-trans,poly-cis-dolichol + a di-trans,poly-cis-dolichyl beta-D-glucosyl phosphate = an alpha-D-Glc-(1->3)-alpha-D-Glc-(1->3)-alpha-D-Man-(1->2)-alpha-D-Man-(1->2)-alpha-D-Man-(1->3)-[alpha-D-Man-(1->2)-alpha-D-Man-(1->3)-[alpha-D-Man-(1->2)-alpha-D-Man-(1->6)]-alpha-D-Man-(1->6)]-beta-D-Man-(1->4)-beta-D-GlcNAc-(1->4)-alpha-D-GlcNAc-diphospho-di-trans,poly-cis-dolichol + a di-trans,poly-cis-dolichyl phosphate + H(+) [RHEA:31307]
Member: ditrans,polycis-polyprenyl diphosphate synthase [(2E,6E)-farnesyl diphosphate specific] (EC 2.5.1.87). Genes: BN1708_012592 (A0A0G4LB73), BN1708_012590 (A0A0G4LBH3)
  n isopentenyl diphosphate + (2E,6E)-farnesyl diphosphate = a di-trans,poly-cis-polyprenyl diphosphate + n diphosphate [RHEA:53008]
Member: dolichyl-phosphate-mannose--protein mannosyltransferase (EC 2.4.1.109). Genes: BN1708_017736 (A0A0G4LB80), BN1708_000551 (A0A0G4LDE1), BN1708_013130 (A0A0G4LHI7), BN1708_019055 (A0A0G4MEL2)
  a di-trans,poly-cis-dolichyl beta-D-mannosyl phosphate + L-threonyl-[protein] = 3-O-(alpha-D-mannosyl)-L-threonyl-[protein] + a di-trans,poly-cis-dolichyl phosphate + H(+) [RHEA:53396]
  a di-trans,poly-cis-dolichyl beta-D-mannosyl phosphate + L-seryl-[protein] = 3-O-(alpha-D-mannosyl)-L-seryl-[protein] + a di-trans,poly-cis-dolichyl phosphate + H(+) [RHEA:17377]
Member: mannosyl-oligosaccharide 1,2-alpha-mannosidase (EC 3.2.1.113). Genes: BN1708_016508 (A0A0G4MPB6), BN1708_016926 (A0A0G4N7W4), BN1708_008758 (A0A0G4N846)
  N(4)-(alpha-D-Man-(1->2)-alpha-D-Man-(1->2)-alpha-D-Man-(1->3)-[alpha-D-Man-(1->2)-alpha-D-Man-(1->3)-[alpha-D-Man-(1->2)-alpha-D-Man-(1->6)]-alpha-D-Man-(1->6)]-beta-D-Man-(1->4)-beta-D-GlcNAc-(1->4)-beta-D-GlcNAc)-L-asparaginyl-[protein] (N-glucan mannose isomer 9A1,2,3B1,2,3) + 4 H2O = N(4)-(alpha-D-Man-(1->3)-[alpha-D-Man-(1->3)-[alpha-D-Man-(1->6)]-alpha-D-Man-(1->6)]-beta-D-Man-(1->4)-beta-D-GlcNAc-(1->4)-beta-D-GlcNAc)-L-asparaginyl-[protein] (N-glucan mannose isomer 5A1,2) + 4 beta-D-mannose [RHEA:56008]
  N(4)-(alpha-D-Man-(1->2)-alpha-D-Man-(1->2)-alpha-D-Man-(1->3)-[alpha-D-Man-(1->3)-[alpha-D-Man-(1->2)-alpha-D-Man-(1->6)]-alpha-D-Man-(1->6)]-beta-D-Man-(1->4)-beta-D-GlcNAc-(1->4)-beta-D-GlcNAc)-L-asparaginyl-[protein] (N-glucan mannose isomer 8A1,2,3B1,3) + 3 H2O = N(4)-(alpha-D-Man-(1->3)-[alpha-D-Man-(1->3)-[alpha-D-Man-(1->6)]-alpha-D-Man-(1->6)]-beta-D-Man-(1->4)-beta-D-GlcNAc-(1->4)-beta-D-GlcNAc)-L-asparaginyl-[protein] (N-glucan mannose isomer 5A1,2) + 3 beta-D-mannose [RHEA:56028]
Member: DNA-(apurinic or apyrimidinic site) lyase (EC 4.2.99.18). Genes: BN1708_003308 (A0A0G4LDR0), BN1708_008423 (A0A0G4N3X4)
  2'-deoxyribonucleotide-(2'-deoxyribose 5'-phosphate)-2'-deoxyribonucleotide-DNA = a 3'-end 2'-deoxyribonucleotide-(2,3-dehydro-2,3-deoxyribose 5'-phosphate)-DNA + a 5'-end 5'-phospho-2'-deoxyribonucleoside-DNA + H(+) [RHEA:66592]
Member: polyprenal reductase (EC 1.3.1.94). Genes: BN1708_006279 (A0A0G4MIN2)
  a di-trans,poly-cis-dolichal + NADP(+) = a di-trans,poly-cis-polyprenal + NADPH + H(+) [RHEA:80727]
Other members. Genes: BN1708_009478 (A0A0G4KHR3), BN1708_020751 (A0A0G4KII1), BN1708_009556 (A0A0G4KIP6), BN1708_010218 (A0A0G4KPA5), BN1708_010990 (A0A0G4KW06), BN1708_011084 (A0A0G4KWH1), BN1708_012157 (A0A0G4L785), BN1708_012158 (A0A0G4L7A9), BN1708_012841 (A0A0G4LED9), BN1708_012729 (A0A0G4LEF0), BN1708_012879 (A0A0G4LF04), BN1708_003706 (A0A0G4LQM3), BN1708_015062 (A0A0G4M169), BN1708_018306 (A0A0G4M1K3), BN1708_004938 (A0A0G4M4T7), BN1708_015558 (A0A0G4M4Z1), BN1708_005286 (A0A0G4MAB2), BN1708_005459 (A0A0G4MAY9), BN1708_005471 (A0A0G4MAZ9), BN1708_016031 (A0A0G4MC73), BN1708_005663 (A0A0G4MDJ8), BN1708_019189 (A0A0G4MGF4), BN1708_019257 (A0A0G4MH99), BN1708_016295 (A0A0G4MI37), BN1708_019405 (A0A0G4MIN5), BN1708_007610 (A0A0G4MUS8), BN1708_007750 (A0A0G4MW39), BN1708_001777 (A0A0G4N540), BN1708_008526 (A0A0G4N5E7), BN1708_008628 (A0A0G4N6E8), BN1708_008629 (A0A0G4N6S1), BN1708_016933 (A0A0G4N7G5), BN1708_020342 (A0A0G4NRH7)
